# Xanthomonas citri pv. citri gd2

Carbohydrate-active enzymes of this genome, by CAZy family (locus or protein name [GenBank protein]).
Taxonomy ID: 611301
Lineage: cellular organisms; Bacteria; Pseudomonadati; Pseudomonadota; Gammaproteobacteria; Lysobacterales; Lysobacteraceae; Xanthomonas; Xanthomonas citri group; Xanthomonas citri
Glycoside Hydrolases (GH) in 111 proteins; GlycosylTransferases (GT) in 51 proteins; Polysaccharide Lyases (PL) in 5 proteins; Carbohydrate Esterases (CE) in 7 proteins; Carbohydrate-Binding Modules (CBM) in 17 proteins

GH1
  J154_03898 [AJZ28176.1]
GH2
  J154_01450 [AJZ25768.1]
  J154_03240 [AJZ27523.1]
  J154_03475 [AJZ27755.1]
  J154_00827 (fragment) [AJZ25168.1]
  J154_04382 [AJZ28650.1]
GH3
  J154_01476 [AJZ25794.1]
  J154_04023 [AJZ28300.1]
  J154_01939 [AJZ26249.1]
  J154_01593 [AJZ25910.1]
  J154_03241 [AJZ27524.1]
  J154_04365 [AJZ28633.1]
GH4
  J154_03246 [AJZ27529.1]
GH5
  J154_01942 [AJZ26252.1]
  J154_00465 [AJZ24809.1]
  J154_00140 [AJZ24484.1]
  J154_00142 [AJZ24486.1]
  J154_00141 [AJZ24485.1]
GH5+CBM2
  J154_00733 [AJZ25074.1]
GH8
  J154_03678 [AJZ27956.1]
GH9
  J154_02689 [AJZ26980.1]
GH10
  J154_04384 (fragment) [AJZ28652.1]
  J154_04381 [AJZ28649.1]
  J154_04386 [AJZ28654.1]
GH12
  J154_03671 (fragment) [AJZ27949.1]
  J154_03670 (fragment) [AJZ27948.1]
GH13
  J154_02768 [AJZ27056.1]
  J154_00921 [AJZ25260.1]
  J154_00271 [AJZ24615.1]
  J154_00550 [AJZ24893.1]
  J154_03655 [AJZ27933.1]
  J154_00270 [AJZ24614.1]
  J154_02775 [AJZ27063.1]
GH15
  J154_01311 [AJZ25632.1]
  J154_03374 [AJZ27655.1]
  J154_04211 [AJZ28479.1]
GH16
  J154_01425 [AJZ25743.1]
GH18
  J154_03238 [AJZ27521.1]
GH19
  J154_02822 [AJZ27108.1]
  J154_00587 [AJZ24930.1]
  J154_02781 [AJZ27069.1]
GH20
  J154_03239 [AJZ27522.1]
GH23
  J154_02624 [AJZ26915.1]
  J154_03721 [AJZ27999.1]
GH23+CBM50
  J154_02898 [AJZ27182.1]
  J154_01218 [AJZ25543.1]
GH24
  J154_01192 [AJZ25522.1]
GH28
  J154_00780 [AJZ25121.1]
  J154_02536 [AJZ26830.1]
GH29
  J154_03237 [AJZ27520.1]
GH29+CBMnc+CBMnc
  J154_01448 [AJZ25766.1]
GH30
  J154_01057 (fragment) [AJZ25395.1]
  J154_01310 [AJZ25631.1]
GH31
  J154_01918 [AJZ26229.1]
GH33
  J154_03253 [AJZ27536.1]
GH35
  J154_03243 [AJZ27526.1]
  J154_03249 [AJZ27532.1]
  J154_01917 [AJZ26228.1]
  J154_02710 [AJZ27001.1]
GH37
  J154_00724 [AJZ25065.1]
GH39
  J154_04186 [AJZ28454.1]
GH43
  J154_02702 [AJZ26993.1]
  J154_04390 [AJZ28658.1]
GH43+CBM91
  J154_04364 [AJZ28632.1]
  J154_01415 [AJZ25733.1]
  J154_04316 [AJZ28584.1]
  J154_00281 [AJZ24625.1]
GH51
  J154_01426 [AJZ25744.1]
GH53
  J154_01451 [AJZ25769.1]
  J154_00695 [AJZ25036.1]
GH67
  J154_04361 [AJZ28629.1]
GH73
  J154_02125 [AJZ26434.1]
GH74
  J154_01915 [AJZ26226.1]
GH77
  J154_00549 [AJZ24892.1]
GH84
  J154_04082 [AJZ28353.1]
GH89
  J154_00828 [AJZ25169.1]
GH92
  J154_01313 [AJZ25634.1]
  J154_03632 [AJZ27910.1]
  J154_04490 [AJZ28752.1]
  J154_03248 [AJZ27531.1]
GH94
  J154_04329 [AJZ28597.1]
GH95
  J154_01919 [AJZ26230.1]
GH97
  J154_03476 [AJZ27756.1]
  J154_02771 [AJZ27059.1]
GH98+CBM35
  J154_00941 [AJZ25279.1]
GH103
  J154_03390 [AJZ27671.1]
  J154_00050 [AJZ24394.1]
  J154_00781 [AJZ25122.1]
  J154_04429 [AJZ28691.1]
GH108
  J154_01755 [AJZ26070.1]
GH113
  endo-β-1,4-mannanase (J154_03684 ) [AJZ27962.1]
GH115
  J154_04328 [AJZ28596.1]
GH121
  J154_02703 [AJZ26994.1]
GH125
  J154_03247 [AJZ27530.1]
GH144
  J154_02474 [AJZ26769.1]
GH146
  J154_02699 [AJZ26990.1]
GH158
  J154_00915 [AJZ25254.1]
GH186
  J154_04416 [AJZ28684.1]
GHnc
  J154_03794 [AJZ28072.1]
  J154_00538 [AJZ24881.1]
  J154_00079 [AJZ24423.1]
  J154_02788 [AJZ27076.1]
  J154_02412 [AJZ26708.1]
  J154_01263 [AJZ25585.1]
  J154_00782 [AJZ25123.1]
GT1
  J154_02737 [AJZ27027.1]
  J154_04075 [AJZ28346.1]
GT2
  J154_03680 [AJZ27958.1]
  J154_04217 [AJZ28485.1]
  J154_01957 [AJZ26266.1]
  J154_03949 [AJZ28226.1]
  J154_02739 [AJZ27029.1]
  J154_03686 [AJZ27964.1]
  J154_03688 [AJZ27966.1]
  J154_03212 [AJZ27495.1]
  J154_00738 [AJZ25079.1]
  J154_01837 [AJZ26151.1]
  J154_01251 (fragment) [AJZ25573.1]
  J154_02275 [AJZ26574.1]
  J154_03870 [AJZ28148.1]
  J154_04063 [AJZ28334.1]
GT2+GT2
  J154_03759 [AJZ28037.1]
  J154_02103 [AJZ26412.1]
GT2+GTnc
  J154_03272 [AJZ27555.1]
GT4
  J154_02750 [AJZ27040.1]
  J154_01843 [AJZ26157.1]
  J154_00153 [AJZ24497.1]
  J154_01844 [AJZ26158.1]
  J154_01163 [AJZ25496.1]
  J154_03758 [AJZ28036.1]
  J154_00152 [AJZ24496.1]
  J154_03896 [AJZ28174.1]
  J154_00158 [AJZ24502.1]
  J154_03630 [AJZ27908.1]
GT5
  J154_00546 [AJZ24889.1]
GT19
  J154_01552 [AJZ25870.1]
GT20
  J154_03375 [AJZ27656.1]
GT25
  J154_00333 [AJZ24677.1]
GT26
  J154_02745 [AJZ27035.1]
  J154_00157 [AJZ24501.1]
GT28
  J154_00902 [AJZ25241.1]
GT30
  J154_03627 [AJZ27905.1]
GT32
  J154_02683 [AJZ26974.1]
GT41
  J154_01067 [AJZ25405.1]
GT51
  J154_03213 [AJZ27496.1]
  J154_03271 [AJZ27554.1]
  J154_03549 [AJZ27829.1]
  J154_01280 [AJZ25601.1]
GT70
  J154_02747 [AJZ27037.1]
GT94
  J154_02749 [AJZ27039.1]
GT119
  J154_00901 [AJZ25240.1]
  J154_00779 [AJZ25120.1]
GT121
  J154_03950 [AJZ28227.1]
  J154_03629 [AJZ27907.1]
GTnc
  J154_03693 [AJZ27971.1]
PL1
  J154_03150 [AJZ27434.1]
  J154_02534 (fragment) [AJZ26828.1]
  J154_03722 [AJZ28000.1]
PL3
  J154_03086 [AJZ27370.1]
PL4
  J154_03669 [AJZ27947.1]
CE4
  J154_00416 [AJZ24760.1]
CE4+GH153
  J154_01958 [AJZ26267.1]
CE9
  J154_00835 [AJZ25176.1]
CE11
  J154_00908 [AJZ25247.1]
CE12
  J154_00286 [AJZ24630.1]
CE20
  J154_01916 [AJZ26227.1]
  J154_04362 [AJZ28630.1]
CBM48+GH13
  J154_00548 [AJZ24891.1]
  J154_00547 [AJZ24890.1]
  J154_00272 [AJZ24616.1]
  J154_00552 [AJZ24895.1]
  J154_03421 [AJZ27702.1]
CBM50
  J154_03999 [AJZ28276.1]
  J154_03955 [AJZ28232.1]
  J154_01872 [AJZ26186.1]